Biosynthesis of unsaturated fatty acids - Meleagris gallopavo (turkey)
KEGG pathway mgp01040
Organism: Meleagris gallopavo (turkey) (Eukaryotes > Animals > Birds > Galliformes)
The steps and any description are KEGG's general ones. This genome's genes are matched to them by orthology.
Class: Metabolism > Lipid metabolism

beta-Oxidation, peroxisome, VLCFA (module M00861, complete in this genome):
1) (6Z,9Z,12Z,15Z,18Z,21Z)-Tetracosahexaenoyl-CoA => (2E,6Z,9Z,12Z,15Z,18Z,21Z)-Tetracosaheptaenoyl-CoA. (6Z,9Z,12Z,15Z,18Z,21Z)-Tetracosahexaenoyl-CoA + Oxygen <=> (2E,6Z,9Z,12Z,15Z,18Z,21Z)-Tetracosaheptaenoyl-CoA + Hydrogen peroxide (R07934, EC 1.3.3.6). Catalysed by acyl-CoA oxidase: ACOX3 (100538886), ACOX1 (100540963).
2) (2E,6Z,9Z,12Z,15Z,18Z,21Z)-Tetracosaheptaenoyl-CoA => (3R,6Z,9Z,12Z,15Z,18Z,21Z)-3-Hydroxytetracosahexaenoyl-CoA. (3R,6Z,9Z,12Z,15Z,18Z,21Z)-3-Hydroxytetracosahexaenoyl-CoA <=> (2E,6Z,9Z,12Z,15Z,18Z,21Z)-Tetracosaheptaenoyl-CoA + H2O (R07935, EC 4.2.1.119). Catalysed by (3R)-3-hydroxyacyl-CoA dehydrogenase / 3a,7a,12a-trihydroxy-5b-cholest-24-enoyl-CoA hydratase / enoyl-CoA hydratase 2: HSD17B4 (100545396).
3) (3R,6Z,9Z,12Z,15Z,18Z,21Z)-3-Hydroxytetracosahexaenoyl-CoA => (6Z,9Z,12Z,15Z,18Z,21Z)-3-Oxotetracosahexaenoyl-CoA. (3R,6Z,9Z,12Z,15Z,18Z,21Z)-3-Hydroxytetracosahexaenoyl-CoA + NAD+ <=> (6Z,9Z,12Z,15Z,18Z,21Z)-3-Oxotetracosahexaenoyl-CoA + NADH + H+ (R07936, EC 1.1.1.-). Catalysed by (3R)-3-hydroxyacyl-CoA dehydrogenase / 3a,7a,12a-trihydroxy-5b-cholest-24-enoyl-CoA hydratase / enoyl-CoA hydratase 2: HSD17B4.
4) (6Z,9Z,12Z,15Z,18Z,21Z)-3-Oxotetracosahexaenoyl-CoA => (4Z,7Z,10Z,13Z,16Z,19Z)-Docosahexaenoyl-CoA. (4Z,7Z,10Z,13Z,16Z,19Z)-Docosahexaenoyl-CoA + Acetyl-CoA <=> CoA + (6Z,9Z,12Z,15Z,18Z,21Z)-3-Oxotetracosahexaenoyl-CoA (R07937, EC 2.3.1.16, 2.3.1.176). Catalysed by acetyl-CoA acyltransferase 1: ACAA1 (100542533); sterol carrier protein 2: SCP2 (100541979).
5) New starting compound: (6Z,9Z,12Z,15Z,18Z)-Tetracosapentaenoyl-CoA => (2E,6Z,9Z,12Z,15Z,18Z)-Tetracosahexaenoyl-CoA. (6Z,9Z,12Z,15Z,18Z)-Tetracosapentaenoyl-CoA + Oxygen <=> (2E,6Z,9Z,12Z,15Z,18Z)-Tetracosahexaenoyl-CoA + Hydrogen peroxide (R07950, EC 1.3.3.6). Catalysed by acyl-CoA oxidase: ACOX3, ACOX1.
6) (2E,6Z,9Z,12Z,15Z,18Z)-Tetracosahexaenoyl-CoA => (3R,6Z,9Z,12Z,15Z,18Z)-3-Hydroxytetracosapentaenoyl-CoA. (3R,6Z,9Z,12Z,15Z,18Z)-3-Hydroxytetracosapentaenoyl-CoA <=> (2E,6Z,9Z,12Z,15Z,18Z)-Tetracosahexaenoyl-CoA + H2O (R07951, EC 4.2.1.119). Catalysed by (3R)-3-hydroxyacyl-CoA dehydrogenase / 3a,7a,12a-trihydroxy-5b-cholest-24-enoyl-CoA hydratase / enoyl-CoA hydratase 2: HSD17B4.
7) (3R,6Z,9Z,12Z,15Z,18Z)-3-Hydroxytetracosapentaenoyl-CoA => (6Z,9Z,12Z,15Z,18Z)-3-Oxotetracosapentaenoyl-CoA. (3R,6Z,9Z,12Z,15Z,18Z)-3-Hydroxytetracosapentaenoyl-CoA + NAD+ <=> (6Z,9Z,12Z,15Z,18Z)-3-Oxotetracosapentaenoyl-CoA + NADH + H+ (R07952, EC 1.1.1.-). Catalysed by (3R)-3-hydroxyacyl-CoA dehydrogenase / 3a,7a,12a-trihydroxy-5b-cholest-24-enoyl-CoA hydratase / enoyl-CoA hydratase 2: HSD17B4.
8) (6Z,9Z,12Z,15Z,18Z)-3-Oxotetracosapentaenoyl-CoA => (4Z,7Z,10Z,13Z,16Z)-Docosapentaenoyl-CoA. (4Z,7Z,10Z,13Z,16Z)-Docosapentaenoyl-CoA + Acetyl-CoA <=> CoA + (6Z,9Z,12Z,15Z,18Z)-3-Oxotetracosapentaenoyl-CoA (R07953, EC 2.3.1.16, 2.3.1.176). Catalysed by acetyl-CoA acyltransferase 1: ACAA1; sterol carrier protein 2: SCP2.

Further reactions:
* (4Z,7Z,10Z,13Z,16Z,19Z)-Docosahexaenoyl-CoA => (4Z,7Z,10Z,13Z,16Z,19Z)-Docosahexaenoic acid. (4Z,7Z,10Z,13Z,16Z,19Z)-Docosahexaenoyl-CoA + H2O <=> CoA + (4Z,7Z,10Z,13Z,16Z,19Z)-Docosahexaenoic acid (R08180, EC 3.1.2.2). Catalysed by acyl-coenzyme A thioesterase 1/2/4: 100542633, 100545422, 100545577.
* Palmitoyl-CoA => Hexadecanoic acid. Palmitoyl-CoA + H2O <=> CoA + Hexadecanoic acid (R01274, EC 3.1.2.2). Catalysed by acyl-coenzyme A thioesterase 1/2/4: 100542633, 100545422, 100545577; acyl-coenzyme A thioesterase 7: ACOT7 (100547443).
* Palmitoyl-CoA => 3-Oxostearoyl-CoA + CO2 + CoA. Malonyl-CoA + Palmitoyl-CoA <=> 3-Oxostearoyl-CoA + CoA + CO2 (R07758, EC 2.3.1.199). Catalysed by elongation of very long chain fatty acids protein 6: ELOVL3 (100539665), ELOVL6 (100542840).
* 3-Oxostearoyl-CoA + NADPH + H+ => NADP+ + 3-Hydroxyoctadecanoyl-CoA. 3-Oxostearoyl-CoA + NADPH + H+ <=> 3-Hydroxyoctadecanoyl-CoA + NADP+ (R07759, EC 1.1.1.330). Catalysed by 17beta-estradiol 17-dehydrogenase / very-long-chain 3-oxoacyl-CoA reductase: HSD17B12 (104911119), 104911129.
* 3-Hydroxyoctadecanoyl-CoA => (2E)-Octadecenoyl-CoA. 3-Hydroxyoctadecanoyl-CoA <=> (2E)-Octadecenoyl-CoA + H2O (R07760, EC 4.2.1.134). Catalysed by very-long-chain (3R)-3-hydroxyacyl-CoA dehydratase: HACD3 (100542802), HACD1 (100547269), HACD2 (100548753), HACD4 (104915048).
* NADPH + H+ + (2E)-Octadecenoyl-CoA => Stearoyl-CoA. (2E)-Octadecenoyl-CoA + NADPH + H+ <=> Stearoyl-CoA + NADP+ (R07761, EC 1.3.1.93). Catalysed by very-long-chain enoyl-CoA reductase: TECR (100545685), TECR (104916335).
* Stearoyl-CoA => Oleoyl-CoA. Stearoyl-CoA + 2 Ferrocytochrome b5 + Oxygen + 2 H+ <=> Oleoyl-CoA + 2 Ferricytochrome b5 + 2 H2O (R02222, EC 1.14.19.1). Catalysed by stearoyl-CoA desaturase (Delta-9 desaturase): SCD5 (100543976), SCD (100547172).
* Oleoyl-CoA => (9Z)-Octadecenoic acid. Oleoyl-CoA + H2O <=> CoA + (9Z)-Octadecenoic acid (R08176, EC 3.1.2.2). Catalysed by acyl-coenzyme A thioesterase 1/2/4: 100542633, 100545422, 100545577; acyl-coenzyme A thioesterase 7: ACOT7.
* Linoleoyl-CoA => gamma-Linolenoyl-CoA. Linoleoyl-CoA + 2 Ferrocytochrome b5 + Oxygen + 2 H+ <=> gamma-Linolenoyl-CoA + 2 Ferricytochrome b5 + 2 H2O (R03814, EC 1.14.19.3). Catalysed by acyl-CoA 6-desaturase (Delta-6 desaturase): 100549977.
* gamma-Linolenoyl-CoA => (6Z,9Z,12Z)-Octadecatrienoic acid. gamma-Linolenoyl-CoA + H2O <=> CoA + (6Z,9Z,12Z)-Octadecatrienoic acid (R08181, EC 3.1.2.2). Catalysed by acyl-coenzyme A thioesterase 1/2/4: 100542633, 100545422, 100545577; acyl-coenzyme A thioesterase 7: ACOT7.
* Linoleoyl-CoA => Linoleate. Linoleoyl-CoA + H2O <=> CoA + Linoleate (R08177, EC 3.1.2.2). Catalysed by acyl-coenzyme A thioesterase 1/2/4: 100542633, 100545422, 100545577; acyl-coenzyme A thioesterase 7: ACOT7.
* (9Z,12Z,15Z)-Octadecatrienoyl-CoA => (6Z,9Z,12Z,15Z)-Octadecatetraenoyl-CoA. (9Z,12Z,15Z)-Octadecatrienoyl-CoA + 2 Ferrocytochrome b5 + Oxygen + 2 H+ <=> (6Z,9Z,12Z,15Z)-Octadecatetraenoyl-CoA + 2 Ferricytochrome b5 + 2 H2O (R07933, EC 1.14.19.3). Catalysed by acyl-CoA 6-desaturase (Delta-6 desaturase): 100549977.
* (9Z,12Z,15Z)-Octadecatrienoyl-CoA => (9Z,12Z,15Z)-Octadecatrienoic acid. (9Z,12Z,15Z)-Octadecatrienoyl-CoA + H2O <=> CoA + (9Z,12Z,15Z)-Octadecatrienoic acid (R08178, EC 3.1.2.2). Catalysed by acyl-coenzyme A thioesterase 1/2/4: 100542633, 100545422, 100545577; acyl-coenzyme A thioesterase 7: ACOT7.
* Oleoyl-CoA => (6Z,9Z)-Octadecadienoyl-CoA. Oleoyl-CoA + 2 Ferrocytochrome b5 + Oxygen + 2 H+ <=> (6Z,9Z)-Octadecadienoyl-CoA + 2 Ferricytochrome b5 + 2 H2O (R12167, EC 1.14.19.3). Catalysed by acyl-CoA 6-desaturase (Delta-6 desaturase): 100549977.
* Stearoyl-CoA => Octadecanoic acid. Stearoyl-CoA + H2O <=> CoA + Octadecanoic acid (R08174, EC 3.1.2.2). Catalysed by acyl-coenzyme A thioesterase 1/2/4: 100542633, 100545422, 100545577; acyl-coenzyme A thioesterase 7: ACOT7.
* Eicosanoyl-CoA => Icosanoic acid. Eicosanoyl-CoA + H2O <=> CoA + Icosanoic acid (R08175, EC 3.1.2.2). Catalysed by acyl-coenzyme A thioesterase 1/2/4: 100542633, 100545422, 100545577.
* (9Z,12Z,15Z,18Z,21Z)-Tetracosapentaenoyl-CoA => (6Z,9Z,12Z,15Z,18Z,21Z)-Tetracosahexaenoyl-CoA. (9Z,12Z,15Z,18Z,21Z)-Tetracosapentaenoyl-CoA + 2 Ferrocytochrome b5 + Oxygen + 2 H+ <=> (6Z,9Z,12Z,15Z,18Z,21Z)-Tetracosahexaenoyl-CoA + 2 Ferricytochrome b5 + 2 H2O (R11110, EC 1.14.19.3). Catalysed by acyl-CoA 6-desaturase (Delta-6 desaturase): 100549977.
* (9Z,12Z,15Z,18Z)-Tetracosatetraenoyl-CoA => (6Z,9Z,12Z,15Z,18Z)-Tetracosapentaenoyl-CoA. (9Z,12Z,15Z,18Z)-Tetracosatetraenoyl-CoA + 2 Ferrocytochrome b5 + Oxygen + 2 H+ <=> (6Z,9Z,12Z,15Z,18Z)-Tetracosapentaenoyl-CoA + 2 Ferricytochrome b5 + 2 H2O (R11111, EC 1.14.19.3). Catalysed by acyl-CoA 6-desaturase (Delta-6 desaturase): 100549977.
* Icosenoyl-CoA => (8Z,11Z)-Icosadienoyl-CoA. Icosenoyl-CoA + 2 Ferrocytochrome b5 + Oxygen + 2 H+ <=> (8Z,11Z)-Icosadienoyl-CoA + 2 Ferricytochrome b5 + 2 H2O (R12168, EC 1.14.19.3). Catalysed by acyl-CoA 6-desaturase (Delta-6 desaturase): 100549977.
* (8Z,11Z)-Icosadienoyl-CoA => (5Z,8Z,11Z)-Icosatrienoyl-CoA. (8Z,11Z)-Icosadienoyl-CoA + 2 Ferrocytochrome b5 + Oxygen + 2 H+ <=> (5Z,8Z,11Z)-Icosatrienoyl-CoA + 2 Ferricytochrome b5 + 2 H2O (R12169, EC 1.14.19.44). Catalysed by acyl-CoA (8-3)-desaturase (Delta-5 desaturase): 100549516, 100549671, FADS1 (100549825).
* (11Z,14Z,17Z)-Icosatrienoyl-CoA => (8Z,11Z,14Z,17Z)-Icosatetraenoyl-CoA. (11Z,14Z,17Z)-Icosatrienoyl-CoA + 2 Ferrocytochrome b5 + Oxygen + 2 H+ <=> (8Z,11Z,14Z,17Z)-Icosatetraenoyl-CoA + 2 Ferricytochrome b5 + 2 H2O (R12170, EC 1.14.19.3). Catalysed by acyl-CoA 6-desaturase (Delta-6 desaturase): 100549977.
* (8Z,11Z,14Z,17Z)-Icosatetraenoyl-CoA => (5Z,8Z,11Z,14Z,17Z)-Icosapentaenoyl-CoA. (8Z,11Z,14Z,17Z)-Icosatetraenoyl-CoA + 2 Ferrocytochrome b5 + Oxygen + 2 H+ <=> (5Z,8Z,11Z,14Z,17Z)-Icosapentaenoyl-CoA + 2 Ferricytochrome b5 + 2 H2O (R11060, EC 1.14.19.44). Catalysed by acyl-CoA (8-3)-desaturase (Delta-5 desaturase): 100549516, 100549671, FADS1.
* (5Z,8Z,11Z,14Z,17Z)-Icosapentaenoyl-CoA => (5Z,8Z,11Z,14Z,17Z)-Icosapentaenoic acid. (5Z,8Z,11Z,14Z,17Z)-Icosapentaenoyl-CoA + H2O <=> CoA + (5Z,8Z,11Z,14Z,17Z)-Icosapentaenoic acid (R08179, EC 3.1.2.2). Catalysed by acyl-coenzyme A thioesterase 1/2/4: 100542633, 100545422, 100545577.
* (11Z,14Z)-Icosadienoyl-CoA => 8,11,14-Eicosatrienoyl-CoA. (11Z,14Z)-Icosadienoyl-CoA + 2 Ferrocytochrome b5 + Oxygen + 2 H+ <=> 8,11,14-Eicosatrienoyl-CoA + 2 Ferricytochrome b5 + 2 H2O (R12171, EC 1.14.19.3). Catalysed by acyl-CoA 6-desaturase (Delta-6 desaturase): 100549977.
* 8,11,14-Eicosatrienoyl-CoA => Dihomo-gamma-linolenate. 8,11,14-Eicosatrienoyl-CoA + H2O <=> CoA + Dihomo-gamma-linolenate (R08182, EC 3.1.2.2). Catalysed by acyl-coenzyme A thioesterase 1/2/4: 100542633, 100545422, 100545577.
* 8,11,14-Eicosatrienoyl-CoA => Arachidonyl-CoA. 8,11,14-Eicosatrienoyl-CoA + 2 Ferrocytochrome b5 + Oxygen + 2 H+ <=> Arachidonyl-CoA + 2 Ferricytochrome b5 + 2 H2O (R11059, EC 1.14.19.44). Catalysed by acyl-CoA (8-3)-desaturase (Delta-5 desaturase): 100549516, 100549671, FADS1.
* Arachidonyl-CoA => Arachidonate. Arachidonyl-CoA + H2O <=> CoA + Arachidonate (R08183, EC 3.1.2.2). Catalysed by acyl-coenzyme A thioesterase 1/2/4: 100542633, 100545422, 100545577.
* Palmitoyl-CoA => Sapienoyl-CoA. Palmitoyl-CoA + 2 Ferrocytochrome b5 + Oxygen + 2 H+ <=> Sapienoyl-CoA + 2 Ferricytochrome b5 + 2 H2O (R12172, EC 1.14.19.3). Catalysed by acyl-CoA 6-desaturase (Delta-6 desaturase): 100549977.
* Palmitoyl-CoA => Palmitoleoyl-CoA. Palmitoyl-CoA + 2 Ferrocytochrome b5 + Oxygen + 2 H+ <=> Palmitoleoyl-CoA + 2 Ferricytochrome b5 + 2 H2O (R12173, EC 1.14.19.1). Catalysed by stearoyl-CoA desaturase (Delta-9 desaturase): SCD5, SCD.

Other genes on the map:
* 100539658: acyl-coenzyme A amino acid N-acyltransferase 2 isoform X1 [K00659; EC 2.3.1.65, 3.1.2.27, 3.1.2.2]
* ELOVL2 (100538879): elongation of very long chain fatty acids protein 2 [K10205; EC 2.3.1.199]
* ELOVL5 (100540425): elongation of very long chain fatty acids protein 5 [K10244; EC 2.3.1.199]
* ELOVL1 (100539668): elongation of very long chain fatty acids protein 1 [K10247; EC 2.3.1.199]
* ELOVL4 (100546793): elongation of very long chain fatty acids protein 4 [K10249; EC 2.3.1.199]
* ELOVL7 (104914910): elongation of very long chain fatty acids protein 7 [K10250; EC 2.3.1.199]

Modules complete in this genome:
* Fatty acid elongation in endoplasmic reticulum (M00415)
* beta-Oxidation, peroxisome, VLCFA (M00861)
